Pathway: Carbon fixation in photosynthetic organisms - Loktanella salsilacus
KEGG pathway lsal00710
Organism: Loktanella salsilacus (Prokaryotes > Bacteria > Alphaproteobacteria > Loktanella)
Genes are placed on KEGG's reference pathway by orthology. The organism may not use every step.
Class: Metabolism > Energy metabolism

CAM (Crassulacean acid metabolism), light (module M00169, complete in this genome):
(1) (S)-Malate <=> Pyruvate + CO2. (S)-Malate + NADP+ <=> Pyruvate + CO2 + NADPH + H+ (R00216, EC 1.1.1.40). Catalysed by malate dehydrogenase (oxaloacetate-decarboxylating)(NADP+): KBK07_10730, KBK07_15155.
(2) Pyruvate => Phosphoenolpyruvate. ATP + Pyruvate + Orthophosphate <=> AMP + Phosphoenolpyruvate + Diphosphate (R00206, EC 2.7.9.1). Catalysed by pyruvate, orthophosphate dikinase: KBK07_10215.

Reductive pentose phosphate cycle (Calvin cycle) (module M00165, partly present):
(1) CO2 + D-Ribulose 1,5-bisphosphate => 3-Phospho-D-glycerate. Reaction R00024. No gene is listed for this step.
(2) 3-Phospho-D-glycerate => 3-Phospho-D-glyceroyl phosphate. ATP + 3-Phospho-D-glycerate <=> ADP + 3-Phospho-D-glyceroyl phosphate (R01512, EC 2.7.2.3). Catalysed by phosphoglycerate kinase: KBK07_08385.
(3) 3-Phospho-D-glyceroyl phosphate => D-Glyceraldehyde 3-phosphate. D-Glyceraldehyde 3-phosphate + Orthophosphate + NAD+ <=> 3-Phospho-D-glyceroyl phosphate + NADH + H+ (R01061, EC 1.2.1.12). Catalysed by glyceraldehyde 3-phosphate dehydrogenase (phosphorylating): gap (KBK07_05755).
(4) D-Glyceraldehyde 3-phosphate <=> Glycerone phosphate (R01015, EC 5.3.1.1). Catalysed by triosephosphate isomerase (TIM): KBK07_05530.
(5) D-Glyceraldehyde 3-phosphate + Glycerone phosphate => D-Fructose 1,6-bisphosphate. D-Fructose 1,6-bisphosphate <=> Glycerone phosphate + D-Glyceraldehyde 3-phosphate (R01068, EC 4.1.2.13). Catalysed by fructose-bisphosphate aldolase, class I: KBK07_08390; fructose-bisphosphate aldolase, class II: KBK07_07075.
(6) D-Fructose 1,6-bisphosphate => D-Fructose 6-phosphate. D-Fructose 1,6-bisphosphate + H2O <=> D-Fructose 6-phosphate + Orthophosphate (R00762, EC 3.1.3.11). Catalysed by fructose-1,6-bisphosphatase II / sedoheptulose-1,7-bisphosphatase: glpX (KBK07_04505).
(7) D-Fructose 6-phosphate + D-Glyceraldehyde 3-phosphate <=> D-Erythrose 4-phosphate + D-Xylulose 5-phosphate (R01067, EC 2.2.1.1). Catalysed by transketolase: tkt (KBK07_05780).
(8) D-Erythrose 4-phosphate + Glycerone phosphate => Sedoheptulose 1,7-bisphosphate. Sedoheptulose 1,7-bisphosphate <=> Glycerone phosphate + D-Erythrose 4-phosphate (R01829, EC 4.1.2.13). Catalysed by fructose-bisphosphate aldolase, class I: KBK07_08390; fructose-bisphosphate aldolase, class II: KBK07_07075.
(9) From the product of step 7: D-Erythrose 4-phosphate + D-Fructose 6-phosphate => Sedoheptulose 7-phosphate + D-Glyceraldehyde 3-phosphate. Sedoheptulose 7-phosphate + D-Glyceraldehyde 3-phosphate <=> D-Erythrose 4-phosphate + D-Fructose 6-phosphate (R08575, EC 2.2.1.2). Catalysed by transaldolase: fsa (KBK07_13150).
(10) From the product of step 8: Sedoheptulose 1,7-bisphosphate => Sedoheptulose 7-phosphate. Sedoheptulose 1,7-bisphosphate + H2O <=> Sedoheptulose 7-phosphate + Orthophosphate (R01845, EC 3.1.3.11, 3.1.3.37). Catalysed by fructose-1,6-bisphosphatase II / sedoheptulose-1,7-bisphosphatase: glpX.
(11) Sedoheptulose 7-phosphate + D-Glyceraldehyde 3-phosphate <=> D-Ribose 5-phosphate + D-Xylulose 5-phosphate (R01641, EC 2.2.1.1). Catalysed by transketolase: tkt.
(12) D-Ribose 5-phosphate <=> D-Ribulose 5-phosphate (R01056, EC 5.3.1.6). Catalysed by ribose 5-phosphate isomerase A: rpiA (KBK07_03940).
(13) From the product of step 11: D-Xylulose 5-phosphate => D-Ribulose 5-phosphate. D-Ribulose 5-phosphate <=> D-Xylulose 5-phosphate (R01529, EC 5.1.3.1). Catalysed by ribulose-phosphate 3-epimerase: KBK07_03165.
(14) D-Ribulose 5-phosphate => D-Ribulose 1,5-bisphosphate. Reaction R01523. No gene is listed for this step.

Further reactions:
  Oxaloacetate => (S)-Malate. (S)-Malate + NAD+ <=> Oxaloacetate + NADH + H+ (R00342, EC 1.1.1.37). Catalysed by malate dehydrogenase: mdh (KBK07_01395).
  Oxaloacetate => Phosphoenolpyruvate. ATP + Oxaloacetate <=> ADP + Phosphoenolpyruvate + CO2 (R00341, EC 4.1.1.49). Catalysed by phosphoenolpyruvate carboxykinase (ATP): KBK07_00710.

Modules complete in this genome:
  CAM (Crassulacean acid metabolism), light (M00169)
